Organism: Breznakibacter xylanolyticus. Proteins placed by automatic annotation (unreviewed entries).

Sub-pathway: dUMP from dCTP (dUTP route)
Step 2 of 2: dUTP diphosphatase (EC 3.6.1.23). Genes: dut (LX69_00677, A0A2W7NHT5)
  dUTP + H2O = dUMP + diphosphate + H(+) [RHEA:10248]

Pathway: dUMP biosynthesis (pyrimidine metabolism) in Breznakibacter xylanolyticus.
